KBase model GCF_000695835.1: Purine metabolism
Organism: Mycoplasmopsis californica
33 reactions and 8 genes.
The model file names no subsystems; reactions are grouped by the subsystem or pathway that their identifiers have in BiGG, VMH, KEGG or MetaCyc, so a group may be only a fragment of its pathway.

1. ATP:AMP phosphotransferase, EC 2.7.4.3
   ATP + AMP + H+ ⇌ 2 ADP  (cytosol)
   Genes: MCFN_RS01400

2. rxn04457
   5-Hydroxy-2-oxo-4-ureido-2,5-dihydro-1H-imidazole-5-carboxylate → CO2 + (R)-Allantoin  (cytosol)

3. Adenosine 5'-monophosphate phosphohydrolase, EC 3.1.3.5
   H2O + AMP → Phosphate + Adenosine  (cytosol)
   Genes: MCFN_RS01185

4. Adenosine:phosphate alpha-D-ribosyltransferase, EC 2.4.2.1
   Phosphate + Adenosine ⇌ Adenine + Ribose 1-phosphate  (cytosol)
   Genes: MCFN_RS02505

5. AMP:diphosphate phospho-D-ribosyltransferase, EC 2.4.2.7, 2.4.2.8
   PRPP + Adenine → PPi + AMP + H+  (cytosol)
   Genes: MCFN_RS03230

6. Deoxyadenosine:orthophosphate ribosyltransferase, EC 2.4.2.1
   Phosphate + Deoxyadenosine ⇌ Adenine + deoxyribose-1-phosphate  (cytosol)
   Genes: MCFN_RS02505

7. Deoxyguanosine:orthophosphate ribosyltransferase, EC 2.4.2.1, 2.4.2.4
   Phosphate + Deoxyguanosine ⇌ Guanine + deoxyribose-1-phosphate  (cytosol)
   Genes: MCFN_RS02505

8. guanosine:phosphate alpha-D-ribosyltransferase, EC 2.4.2.1, 2.4.2.15
   Phosphate + Guanosine ⇌ Guanine + Ribose 1-phosphate  (cytosol)
   Genes: MCFN_RS02505

9. GMP:diphosphate 5-phospho-alpha-D-ribosyltransferase, EC 2.4.2.22, 2.4.2.7, 2.4.2.8
   PRPP + Guanine → PPi + H+ + GMP  (cytosol)
   Genes: MCFN_RS02690

10. Guanosine 5'-monophosphate phosphohydrolase, EC 3.1.3.5
   H2O + GMP → Phosphate + Guanosine  (cytosol)
   Genes: MCFN_RS01185

11. ATP:GMP phosphotransferase, EC 2.7.4.8
   ATP + H+ + GMP ⇌ ADP + GDP  (cytosol)
   Genes: MCFN_RS00885

12. inosine:phosphate alpha-D-ribosyltransferase, EC 2.4.2.1, 2.4.2.15
   Phosphate + Inosine ⇌ HYXN + Ribose 1-phosphate  (cytosol)
   Genes: MCFN_RS02505

13. IMP:diphosphate phospho-D-ribosyltransferase, EC 2.4.2.8
   PRPP + HYXN → PPi + H+ + IMP  (cytosol)
   Genes: MCFN_RS02690

14. Inosine 5'-monophosphate phosphohydrolase, EC 3.1.3.5, 3.1.3.99
   H2O + IMP → Phosphate + Inosine  (cytosol)
   Genes: MCFN_RS01185

15. AMP aminohydrolase, EC 3.5.4.17, 3.5.4.6
   NH3 + IMP → H2O + AMP + H+  (cytosol)

16. Deoxyinosine:orthophosphate ribosyltransferase, EC 2.4.2.1, 2.4.2.4
   Phosphate + Deoxyinosine ⇌ HYXN + deoxyribose-1-phosphate  (cytosol)
   Genes: MCFN_RS02505

17. Xanthosine:orthophosphate ribosyltransferase, EC 2.4.2.-, 2.4.2.1
   Phosphate + Xanthosine ⇌ XAN + Ribose 1-phosphate  (cytosol)
   Genes: MCFN_RS02505

18. XMP:pyrophosphate phosphoribosyltransferase, EC 2.4.2.22, 2.4.2.8
   PRPP + XAN → PPi + H+ + XMP  (cytosol)
   Genes: MCFN_RS02690

19. Xanthosine 5'-phosphate phosphohydrolase, EC 3.1.3.5
   H2O + XMP → Phosphate + Xanthosine  (cytosol)
   Genes: MCFN_RS01185

20. hypoxanthine:NAD+ oxidoreductase, EC 1.17.1.4
   NADH + H+ + XAN → H2O + NAD + HYXN  (cytosol)

21. xanthine:NAD+ oxidoreductase, EC 1.1.1.204, 1.17.1.4
   NADH + H+ + Urate → H2O + NAD + XAN  (cytosol)

22. Ribose-5-phosphate:ammonia ligase (ADP-forming), EC 6.3.4.7
   ATP + NH3 + ribose-5-phosphate → ADP + Phosphate + H+ + 5-Phosphoribosylamine  (cytosol)

23. 5-Phospho-D-ribosylamine:glycine ligase (ADP-forming), EC 6.3.4.13
   ATP + Glycine + 5-Phosphoribosylamine → ADP + Phosphate + H+ + GAR  (cytosol)

24. 10-Formyltetrahydrofolate:5'-phosphoribosylglycinamide formyltransferase, EC 2.1.2.2
   10-Formyltetrahydrofolate + GAR → H+ + Tetrahydrofolate + N-Formyl-GAR  (cytosol)

25. 5'-Phosphoribosylformylglycinamide:L-glutamine amido-ligase (ADP-forming), EC 6.3.5.3
   H2O + ATP + L-Glutamine + N-Formyl-GAR → ADP + Phosphate + L-Glutamate + H+ + 5'-Phosphoribosylformylglycinamidine  (cytosol)

26. 2-(Formamido)-N1-(5-phosphoribosyl)acetamidine cyclo-ligase (ADP-forming), EC 6.3.3.1
   ATP + 5'-Phosphoribosylformylglycinamidine → ADP + Phosphate + H+ + AIR  (cytosol)

27. (S)-ureidoglycolate amidohydrolase (decarboxylating), EC 3.5.1.116, 3.5.3.19
   CO2 + 2 NH3 + Glyoxalate → H2O + 2 H+ + Ureidoglycolate  (cytosol)

28. 2'-Deoxyguanosine 5'-monophosphate phosphohydrolase, EC 3.1.3.5
   H2O + dGMP → Phosphate + Deoxyguanosine  (cytosol)
   Genes: MCFN_RS01185

29. ATP:deoxyguanosine 5'-phosphotransferase, EC 2.7.1.113
   ATP + Deoxyguanosine ⇌ ADP + H+ + dGMP  (cytosol)
   Genes: MCFN_RS02700 and MCFN_RS02695

30. ATP:(d)GMP phosphotransferase, EC 2.7.4.12, 2.7.4.8
   ATP + H+ + dGMP ⇌ ADP + dGDP  (cytosol)
   Genes: MCFN_RS00885

31. ATP:deoxyadenosine 5'-phosphotransferase, EC 2.7.1.76
   ATP + Deoxyadenosine ⇌ ADP + H+ + dAMP  (cytosol)
   Genes: MCFN_RS02700 and MCFN_RS02695

32. ATP:dAMP phosphotransferase, EC 2.7.4.11, 2.7.4.3
   ATP + H+ + dAMP ⇌ ADP + dADP  (cytosol)
   Genes: MCFN_RS01400

33. 2'-Deoxyadenosine 5'-monophosphate phosphohydrolase, EC 3.1.3.5
   H2O + dAMP → Phosphate + Deoxyadenosine  (cytosol)
   Genes: MCFN_RS01185